Riboflavin metabolism - Enterococcus durans
KEGG pathway edu00740
Organism: Enterococcus durans (Prokaryotes > Bacteria > Bacilli > Enterococcus)
Projected from a reference pathway through KEGG orthologs, so not all of it need apply to this organism.
Only part of this genome's gene assignments is listed here.
Class: Metabolism > Metabolism of cofactors and vitamins

[Reactions]
  5-Amino-6-(5'-phospho-D-ribitylamino)uracil => 5-Amino-6-(1-D-ribitylamino)uracil. 5-Amino-6-(5'-phospho-D-ribitylamino)uracil + H2O <=> 5-Amino-6-(1-D-ribitylamino)uracil + Orthophosphate (R07280, EC 3.1.3.104). Catalysed by 5-amino-6-(5-phospho-D-ribitylamino)uracil phosphatase: LIU_05905.
  Riboflavin => FMN. ATP + Riboflavin <=> ADP + FMN (R00549, EC 2.7.1.26). Catalysed by riboflavin kinase / FMN adenylyltransferase: LIU_09730.
  FMN => FAD. ATP + FMN <=> Diphosphate + FAD (R00161, EC 2.7.7.2). Catalysed by riboflavin kinase / FMN adenylyltransferase: LIU_09730.
  Dimethylallyl diphosphate => Dimethylallyl phosphate. Dimethylallyl diphosphate + H2O <=> Dimethylallyl phosphate + Orthophosphate (R12896, EC 3.6.1.-). Catalysed by ADP-ribose diphosphatase: LIU_03940.
